Organism: Brevundimonas lenta. Proteins placed by automatic annotation (unreviewed entries).

Member: UDP-N-acetylglucosamine diphosphorylase (EC 2.7.7.23); glucosamine-1-phosphate N-acetyltransferase (EC 2.3.1.157). Genes: glmU (GGR12_001988, A0A7W6JDH8)
  N-acetyl-alpha-D-glucosamine 1-phosphate + UTP + H(+) = UDP-N-acetyl-alpha-D-glucosamine + diphosphate [RHEA:13509]
  alpha-D-glucosamine 1-phosphate + acetyl-CoA = N-acetyl-alpha-D-glucosamine 1-phosphate + CoA + H(+) [RHEA:13725]
Member: UDP-3-O-(3-hydroxymyristoyl)glucosamine N-acyltransferase (EC 2.3.1.191). Genes: lpxD (GGR12_001664, A0A7W6JER3)
  a UDP-3-O-[(3R)-3-hydroxyacyl]-alpha-D-glucosamine + a (3R)-hydroxyacyl-[ACP] = a UDP-2-N,3-O-bis[(3R)-3-hydroxyacyl]-alpha-D-glucosamine + holo-[ACP] + H(+) [RHEA:53836]

Pathway: LPS lipid A biosynthesis (bacterial outer membrane biogenesis) in Brevundimonas lenta.
